494014 targets
Arabidopsis lyrata, PlantRegMap

Method: promoter motif matches that lie in conserved elements or pass the FunTFBS conservation filter

Targets with a functional binding site (FunTFBS) (15):
322480, 346505, 471392, 471409, 475096, 477623, 483012, 484546, 491653, 496671, 924746, 930029, 935955, 950009, 951496

Targets with a motif in a conserved element (20):
311401, 315547, 339639, 474226, 475340, 482047, 483601, 484456, 491705, 494703, 900871, 910067, 910152, 910868, 918530, 927779, 933629, 933658, 943961, 946314
